MapMan bin: Cellular respiration > oxidative phosphorylation > NADH dehydrogenase complex > non-core modules > alpha subcomplex > component NDUFA2
Species: Brachypodium distachyon
Database: MapMan bin assignment (PLAZA 5.0)
Identifier: 2.4.1.4.1.2
Parent bin: Cellular respiration > oxidative phosphorylation > NADH dehydrogenase complex > non-core modules > alpha subcomplex

Genes assigned to this bin (2):
- LOC100833812 (NADH dehydrogenase [ubiquinone] 1 alpha subcomplex subunit 2)
- LOC100829755 (NADH dehydrogenase [ubiquinone] 1 alpha subcomplex subunit 2)
